Organism: Macaca mulatta

Ligands in cell-cell communication lists:
1. [this receptor]: listed by ConnectomeDB2025; inferred from the human pair; PMID 22514275
2. OMG: listed by ConnectomeDB2025; inferred from the human pair; PMID 14966521
3. RTN4: listed by ConnectomeDB2025; inferred from the human pair; PMID 15694322

Receptor: LINGO1